Clusters of the STRING functional association network
Organism: Oryza glaberrima

Isopentenyl diphosphate biosynthetic process, methylerythritol 4-phosphate pathway: I1NJK2_ORYGL, I1NSG9_ORYGL, I1NU32_ORYGL, I1P1Z7_ORYGL, I1P344_ORYGL, I1PF51_ORYGL
AMP dimethylallyltransferase activity, and Cytokinin biosynthetic process: I1NQT0_ORYGL, I1PBF3_ORYGL, I1PBG2_ORYGL, I1PXQ1_ORYGL, I1QIV1_ORYGL, I1QNU3_ORYGL
Carotene metabolic process, and Carotenoid biosynthetic process: I1NP43_ORYGL, I1NPE8_ORYGL, I1NPV8_ORYGL, I1NRL6_ORYGL, I1NY32_ORYGL, I1P3G1_ORYGL, I1P5K5_ORYGL, I1P728_ORYGL, I1P899_ORYGL, I1PGL9_ORYGL, I1PKI7_ORYGL, I1PLQ0_ORYGL, I1PNM4_ORYGL, I1PP46_ORYGL, I1PYR0_ORYGL, I1Q853_ORYGL, I1Q8B1_ORYGL, I1Q8Y4_ORYGL, I1Q9S3_ORYGL, I1Q9S4_ORYGL, I1QCE6_ORYGL, I1QFL2_ORYGL, I1QI50_ORYGL, I1QMW0_ORYGL, I1QSX4_ORYGL, I1QVN2_ORYGL, I1QVN3_ORYGL, I1R124_ORYGL, I1R5T2_ORYGL, I1R629_ORYGL, I1R7X1_ORYGL, I1R822_ORYGL, I1R8A6_ORYGL
Carotenoid metabolic process, and Strigolactone metabolic process: I1NP43_ORYGL, I1NPE8_ORYGL, I1NPV8_ORYGL, I1NRL6_ORYGL, I1NY32_ORYGL, I1P5K5_ORYGL, I1P728_ORYGL, I1P899_ORYGL, I1PKI7_ORYGL, I1PLQ0_ORYGL, I1PNM4_ORYGL, I1PP46_ORYGL, I1PYR0_ORYGL, I1Q8Y4_ORYGL, I1QCE6_ORYGL, I1QFL2_ORYGL, I1QMW0_ORYGL, I1QVN2_ORYGL, I1QVN3_ORYGL, I1R124_ORYGL, I1R5T2_ORYGL, I1R822_ORYGL, I1R8A6_ORYGL
Carotenoid biosynthetic process, and Xanthophyll cycle: I1NPE8_ORYGL, I1NPV8_ORYGL, I1NY32_ORYGL, I1P5K5_ORYGL, I1P728_ORYGL, I1P899_ORYGL, I1PKI7_ORYGL, I1PLQ0_ORYGL, I1PP46_ORYGL, I1PYR0_ORYGL, I1Q8Y4_ORYGL, I1QCE6_ORYGL, I1QFL2_ORYGL, I1QVN2_ORYGL, I1QVN3_ORYGL, I1R124_ORYGL, I1R5T2_ORYGL, I1R822_ORYGL
Xanthophyll biosynthetic process, and Xanthophyll cycle: I1NPE8_ORYGL, I1NPV8_ORYGL, I1NY32_ORYGL, I1P5K5_ORYGL, I1P728_ORYGL, I1PKI7_ORYGL, I1PLQ0_ORYGL, I1PP46_ORYGL, I1QVN2_ORYGL, I1QVN3_ORYGL
Xanthophyll biosynthetic process: I1NY32_ORYGL, I1P5K5_ORYGL, I1P728_ORYGL, I1PLQ0_ORYGL, I1PP46_ORYGL
Carotene biosynthetic process, and Etioplast organization: I1P899_ORYGL, I1Q8Y4_ORYGL, I1R124_ORYGL, I1R5T2_ORYGL, I1R822_ORYGL
9-cis-epoxycarotenoid dioxygenase activity, and Response to fructose: I1P3G1_ORYGL, I1PGL9_ORYGL, I1Q853_ORYGL, I1QSX4_ORYGL, I1R629_ORYGL, I1R7X1_ORYGL
Ubiquinone metabolic process, and ABC1 atypical kinase-like domain: I1NML1_ORYGL, I1NS18_ORYGL, I1NUD0_ORYGL, I1NUE2_ORYGL, I1NVB7_ORYGL, COQ5, I1NWW9_ORYGL, I1NY03_ORYGL, I1NZD9_ORYGL, I1P1A3_ORYGL, I1P1L0_ORYGL, I1P210_ORYGL, I1P3E4_ORYGL, I1P5B9_ORYGL, I1P7P2_ORYGL, I1P7P5_ORYGL, I1P8E0_ORYGL, I1PC50_ORYGL, I1PEL6_ORYGL, I1PES6_ORYGL, COQ6, I1PKW5_ORYGL, MENG, I1PQI4_ORYGL, I1PQU5_ORYGL, I1PS95_ORYGL, I1PT29_ORYGL, COQ3, I1PZN5_ORYGL, I1Q0M1_ORYGL, I1Q329_ORYGL, I1Q330_ORYGL, I1Q3E6_ORYGL, I1Q3Y6_ORYGL, I1Q431_ORYGL, I1Q438_ORYGL, I1Q8I8_ORYGL, I1QAI4_ORYGL, I1QBJ5_ORYGL, I1QHM0_ORYGL, I1QHN3_ORYGL, I1QIL1_ORYGL, I1QLW2_ORYGL, I1QMB5_ORYGL, I1QS03_ORYGL, I1QWF2_ORYGL, I1QWR1_ORYGL, I1R7V2_ORYGL
Ubiquinone metabolic process, and ABC1 atypical kinase-like domain: I1NML1_ORYGL, I1NS18_ORYGL, I1NUD0_ORYGL, I1NUE2_ORYGL, I1NVB7_ORYGL, COQ5, I1NWW9_ORYGL, I1NY03_ORYGL, I1NZD9_ORYGL, I1P1A3_ORYGL, I1P1L0_ORYGL, I1P210_ORYGL, I1P3E4_ORYGL, I1P5B9_ORYGL, I1P7P2_ORYGL, I1P7P5_ORYGL, I1PC50_ORYGL, I1PEL6_ORYGL, COQ6, I1PKW5_ORYGL, I1PQI4_ORYGL, I1PQU5_ORYGL, I1PT29_ORYGL, COQ3, I1PZN5_ORYGL, I1Q329_ORYGL, I1Q330_ORYGL, I1Q3E6_ORYGL, I1Q3Y6_ORYGL, I1Q431_ORYGL, I1Q438_ORYGL, I1Q8I8_ORYGL, I1QAI4_ORYGL, I1QBJ5_ORYGL, I1QHM0_ORYGL, I1QHN3_ORYGL, I1QIL1_ORYGL, I1QLW2_ORYGL, I1QMB5_ORYGL, I1QS03_ORYGL, I1QWF2_ORYGL, I1QWR1_ORYGL, I1R7V2_ORYGL
Ubiquinone metabolic process, and ABC1 atypical kinase-like domain: I1NML1_ORYGL, I1NUD0_ORYGL, I1NUE2_ORYGL, COQ5, I1NWW9_ORYGL, I1NZD9_ORYGL, I1P1A3_ORYGL, I1P1L0_ORYGL, I1P210_ORYGL, I1P3E4_ORYGL, I1P5B9_ORYGL, I1PC50_ORYGL, I1PEL6_ORYGL, COQ6, I1PKW5_ORYGL, I1PQI4_ORYGL, I1PQU5_ORYGL, I1PT29_ORYGL, COQ3, I1PZN5_ORYGL, I1Q329_ORYGL, I1Q330_ORYGL, I1Q431_ORYGL, I1Q438_ORYGL, I1Q8I8_ORYGL, I1QAI4_ORYGL, I1QBJ5_ORYGL, I1QHM0_ORYGL, I1QIL1_ORYGL, I1QMB5_ORYGL, I1QWF2_ORYGL, I1QWR1_ORYGL, I1R7V2_ORYGL
Ubiquinone metabolic process, and ABC1 atypical kinase-like domain: I1NML1_ORYGL, I1NUD0_ORYGL, I1NUE2_ORYGL, COQ5, I1P1A3_ORYGL, I1P1L0_ORYGL, I1P5B9_ORYGL, I1PC50_ORYGL, I1PEL6_ORYGL, COQ6, I1PKW5_ORYGL, I1PQI4_ORYGL, I1PQU5_ORYGL, I1PT29_ORYGL, COQ3, I1PZN5_ORYGL, I1Q431_ORYGL, I1QAI4_ORYGL, I1QBJ5_ORYGL, I1QHM0_ORYGL, I1QIL1_ORYGL, I1QWF2_ORYGL, I1QWR1_ORYGL
Ubiquinone metabolic process: I1NML1_ORYGL, I1NUD0_ORYGL, COQ5, I1P1A3_ORYGL, I1PC50_ORYGL, COQ6, I1PKW5_ORYGL, I1PQI4_ORYGL, I1PQU5_ORYGL, I1PT29_ORYGL, COQ3, I1PZN5_ORYGL, I1Q431_ORYGL, I1QBJ5_ORYGL, I1QHM0_ORYGL, I1QIL1_ORYGL, I1QWF2_ORYGL, I1QWR1_ORYGL
Ubiquinone metabolic process: I1NML1_ORYGL, I1NUD0_ORYGL, COQ5, I1P1A3_ORYGL, I1PC50_ORYGL, COQ6, I1PKW5_ORYGL, I1PQU5_ORYGL, COQ3, I1PZN5_ORYGL, I1QHM0_ORYGL, I1QWF2_ORYGL, I1QWR1_ORYGL
Mixed, incl. Quinone cofactor methyltransferase activity, and Squalene epoxidase: I1NML1_ORYGL, I1NUD0_ORYGL, COQ5, COQ6, COQ3, I1PZN5_ORYGL, I1QWF2_ORYGL
Cell cycle and apoptosis regulator protein, and SAM-binding methyltransferase MPBQ/MBSQ: I1NWW9_ORYGL, I1P210_ORYGL, I1Q329_ORYGL, I1Q330_ORYGL, I1Q8I8_ORYGL
RHO GTPases Activate WASPs and WAVEs, and SH3 domain binding: I1NPS8_ORYGL, I1NQ95_ORYGL, I1NRT8_ORYGL, I1NVL2_ORYGL, I1NYT8_ORYGL, I1P5J9_ORYGL, I1P5U2_ORYGL, I1P5U3_ORYGL, I1P7H2_ORYGL, I1P7H3_ORYGL, I1PA95_ORYGL, I1PHD2_ORYGL, I1PMZ3_ORYGL, I1PQU6_ORYGL, I1PYD4_ORYGL, I1QA56_ORYGL, I1QFB3_ORYGL, I1QI47_ORYGL, I1QLA7_ORYGL, I1QSH9_ORYGL, I1QSI0_ORYGL, I1QW95_ORYGL, I1R0Y2_ORYGL
Arylformamidase activity, and Coenzyme Q-binding protein COQ10-like: I1NS18_ORYGL, I1NVB7_ORYGL, I1NY03_ORYGL, I1P7P2_ORYGL, I1P7P5_ORYGL, I1Q3E6_ORYGL, I1Q3Y6_ORYGL, I1QHN3_ORYGL, I1QLW2_ORYGL, I1QS03_ORYGL
Arylformamidase activity, and Coenzyme Q-binding protein COQ10-like: I1P7P5_ORYGL, I1Q3E6_ORYGL, I1Q3Y6_ORYGL, I1QLW2_ORYGL, I1QS03_ORYGL
Vitamin K metabolic process: I1P8E0_ORYGL, I1PES6_ORYGL, MENG, I1PS95_ORYGL, I1Q0M1_ORYGL
RHO GTPases Activate WASPs and WAVEs, and Actin-related protein 2/3 complex subunit 2: I1NPS8_ORYGL, I1NQ95_ORYGL, I1NYT8_ORYGL, I1P5J9_ORYGL, I1P5U3_ORYGL, I1P7H3_ORYGL, I1PA95_ORYGL, I1PHD2_ORYGL, I1PMZ3_ORYGL, I1QA56_ORYGL, I1QFB3_ORYGL, I1QI47_ORYGL, I1QLA7_ORYGL, I1QSH9_ORYGL, I1QSI0_ORYGL, I1QW95_ORYGL, I1R0Y2_ORYGL
Heme biosynthetic process, and Magnesium chelatase activity: I1NMB9_ORYGL, I1NPS5_ORYGL, I1NPX4_ORYGL, I1NXM7_ORYGL, I1P7G2_ORYGL, I1P8B3_ORYGL, I1PAV2_ORYGL, I1PB43_ORYGL, I1PB57_ORYGL, I1PCS7_ORYGL, I1PGM1_ORYGL, I1PII8_ORYGL, I1PMI3_ORYGL, I1PPS9_ORYGL, I1PRI3_ORYGL, I1PUU8_ORYGL, I1PZ90_ORYGL, I1Q384_ORYGL, I1Q520_ORYGL, I1QCT3_ORYGL, I1QKJ1_ORYGL, I1QMQ7_ORYGL, I1QMR7_ORYGL, I1R259_ORYGL, I1R7M1_ORYGL, I1R8S4_ORYGL
Heme biosynthesis, and Magnesium chelatase activity: I1NMB9_ORYGL, I1NPS5_ORYGL, I1P7G2_ORYGL, I1PAV2_ORYGL, I1PB43_ORYGL, I1PB57_ORYGL, I1PCS7_ORYGL, I1PGM1_ORYGL, I1PII8_ORYGL, I1PMI3_ORYGL, I1PPS9_ORYGL, I1PUU8_ORYGL, I1PZ90_ORYGL, I1Q384_ORYGL, I1QCT3_ORYGL, I1QKJ1_ORYGL, I1QMQ7_ORYGL, I1QMR7_ORYGL, I1R259_ORYGL, I1R7M1_ORYGL, I1R8S4_ORYGL
Heme biosynthesis, and Magnesium chelatase activity: I1NMB9_ORYGL, I1NPS5_ORYGL, I1PAV2_ORYGL, I1PB43_ORYGL, I1PB57_ORYGL, I1PCS7_ORYGL, I1PGM1_ORYGL, I1PMI3_ORYGL, I1PPS9_ORYGL, I1PUU8_ORYGL, I1PZ90_ORYGL, I1QCT3_ORYGL, I1QKJ1_ORYGL, I1QMQ7_ORYGL, I1QMR7_ORYGL, I1R7M1_ORYGL
Heme biosynthesis: I1NMB9_ORYGL, I1NPS5_ORYGL, I1PB43_ORYGL, I1PB57_ORYGL, I1PMI3_ORYGL, I1PPS9_ORYGL, I1PUU8_ORYGL, I1QKJ1_ORYGL, I1QMQ7_ORYGL, I1R7M1_ORYGL
Porphyrin biosynthesis: I1PB43_ORYGL, I1PMI3_ORYGL, I1PUU8_ORYGL, I1QKJ1_ORYGL, I1QMQ7_ORYGL
Arp2/3 complex-mediated actin nucleation, and Metabolism of nitric oxide: NOS3 activation and regulation: I1NQ95_ORYGL, I1NYT8_ORYGL, I1P5J9_ORYGL, I1PA95_ORYGL, I1PHD2_ORYGL, I1PMZ3_ORYGL, I1QA56_ORYGL, I1QFB3_ORYGL, I1QI47_ORYGL, I1QSI0_ORYGL, I1R0Y2_ORYGL
Magnesium chelatase activity, and Zinc finger, RING-H2-type: I1PAV2_ORYGL, I1PCS7_ORYGL, I1PGM1_ORYGL, I1PZ90_ORYGL, I1QCT3_ORYGL, I1QMR7_ORYGL
uroporphyrinogen-III synthase activity, and Tetrapyrrole (Corrin/Porphyrin) Methylases: I1NPX4_ORYGL, I1NXM7_ORYGL, I1P8B3_ORYGL, I1PRI3_ORYGL, I1Q520_ORYGL
Arp2/3 complex-mediated actin nucleation: I1NQ95_ORYGL, I1P5J9_ORYGL, I1PHD2_ORYGL, I1QFB3_ORYGL, I1QI47_ORYGL, I1R0Y2_ORYGL
Starch metabolic process, and Sucrose synthase activity: I1NM31_ORYGL, I1NM39_ORYGL, I1NN75_ORYGL, I1NPY6_ORYGL, I1NRA7_ORYGL, I1NTE2_ORYGL, I1NUQ3_ORYGL, I1NWE1_ORYGL, I1NWL5_ORYGL, I1NX68_ORYGL, I1NXY5_ORYGL, I1P0X2_ORYGL, I1P3G6_ORYGL, I1P478_ORYGL, I1P5C9_ORYGL, I1P5V6_ORYGL, I1PB61_ORYGL, I1PC36_ORYGL, I1PEZ3_ORYGL, I1PF71_ORYGL, I1PFM7_ORYGL, I1PFN8_ORYGL, I1PJM9_ORYGL, I1PL01_ORYGL, I1PP74_ORYGL, I1PQ22_ORYGL, I1PSE2_ORYGL, I1PVC6_ORYGL, I1PY99_ORYGL, I1PZR0_ORYGL, I1Q096_ORYGL, I1Q0X3_ORYGL, I1Q415_ORYGL, I1Q587_ORYGL, I1Q5F7_ORYGL, I1Q5G4_ORYGL, I1Q5M1_ORYGL, I1Q6M7_ORYGL, I1Q9D8_ORYGL, I1QA36_ORYGL, I1QAF5_ORYGL, I1QC69_ORYGL, I1QCE8_ORYGL, I1QCX9_ORYGL, I1QHF3_ORYGL, I1QHF4_ORYGL, I1QHZ2_ORYGL, I1QK92_ORYGL, I1QMR5_ORYGL, I1QPK0_ORYGL, I1QPP4_ORYGL, I1QT43_ORYGL, I1QTS2_ORYGL, I1QUV1_ORYGL, I1QYU4_ORYGL, I1R8Z7_ORYGL, WAXY
Starch biosynthetic process, and Alpha-D-phosphohexomutase superfamily: I1NM31_ORYGL, I1NM39_ORYGL, I1NPY6_ORYGL, I1NRA7_ORYGL, I1NTE2_ORYGL, I1NWL5_ORYGL, I1NXY5_ORYGL, I1P0X2_ORYGL, I1P3G6_ORYGL, I1P478_ORYGL, I1P5C9_ORYGL, I1PEZ3_ORYGL, I1PF71_ORYGL, I1PFN8_ORYGL, I1PJM9_ORYGL, I1PL01_ORYGL, I1PQ22_ORYGL, I1PVC6_ORYGL, I1PY99_ORYGL, I1PZR0_ORYGL, I1Q0X3_ORYGL, I1Q587_ORYGL, I1Q5F7_ORYGL, I1Q5M1_ORYGL, I1Q9D8_ORYGL, I1QA36_ORYGL, I1QAF5_ORYGL, I1QCE8_ORYGL, I1QCX9_ORYGL, I1QHZ2_ORYGL, I1QK92_ORYGL, I1QMR5_ORYGL, I1QPK0_ORYGL, I1QPP4_ORYGL, I1QT43_ORYGL, I1QUV1_ORYGL, WAXY
Starch biosynthetic process, and Alpha-D-phosphohexomutase superfamily: I1NM39_ORYGL, I1NRA7_ORYGL, I1NTE2_ORYGL, I1NWL5_ORYGL, I1NXY5_ORYGL, I1P0X2_ORYGL, I1P3G6_ORYGL, I1P5C9_ORYGL, I1PEZ3_ORYGL, I1PF71_ORYGL, I1PFN8_ORYGL, I1PJM9_ORYGL, I1PL01_ORYGL, I1PQ22_ORYGL, I1PVC6_ORYGL, I1PY99_ORYGL, I1PZR0_ORYGL, I1Q0X3_ORYGL, I1Q587_ORYGL, I1Q5F7_ORYGL, I1Q9D8_ORYGL, I1QA36_ORYGL, I1QAF5_ORYGL, I1QCE8_ORYGL, I1QCX9_ORYGL, I1QHZ2_ORYGL, I1QK92_ORYGL, I1QMR5_ORYGL, I1QPP4_ORYGL, I1QT43_ORYGL, I1QUV1_ORYGL, WAXY
Starch biosynthesis, and Alpha-D-phosphohexomutase superfamily: I1NM39_ORYGL, I1NRA7_ORYGL, I1NTE2_ORYGL, I1NWL5_ORYGL, I1NXY5_ORYGL, I1PEZ3_ORYGL, I1PF71_ORYGL, I1PFN8_ORYGL, I1PJM9_ORYGL, I1PY99_ORYGL, I1PZR0_ORYGL, I1Q0X3_ORYGL, I1Q9D8_ORYGL, I1QA36_ORYGL, I1QAF5_ORYGL, I1QCX9_ORYGL, I1QHZ2_ORYGL, I1QMR5_ORYGL, I1QT43_ORYGL, WAXY
Glycogen metabolic process, and Alpha-D-phosphohexomutase superfamily: I1NM39_ORYGL, I1NTE2_ORYGL, I1NWL5_ORYGL, I1NXY5_ORYGL, I1PEZ3_ORYGL, I1PF71_ORYGL, I1PFN8_ORYGL, I1PJM9_ORYGL, I1PY99_ORYGL, I1QA36_ORYGL, I1QAF5_ORYGL, I1QCX9_ORYGL, I1QMR5_ORYGL, I1QT43_ORYGL
Phosphoglucomutase, and Glycogen catabolic process: I1NTE2_ORYGL, I1NWL5_ORYGL, I1PEZ3_ORYGL, I1PFN8_ORYGL, I1QCX9_ORYGL, I1QT43_ORYGL
Glucose-1-phosphate adenylyltransferase, and NDP-glucose-starch glucosyltransferase activity: I1NXY5_ORYGL, I1PF71_ORYGL, I1PJM9_ORYGL, I1QA36_ORYGL, I1QMR5_ORYGL
Starch biosynthesis: I1NRA7_ORYGL, I1PZR0_ORYGL, I1Q9D8_ORYGL, I1QHZ2_ORYGL, WAXY
Alpha amylase, catalytic domain, and Maltose catabolic process: I1P0X2_ORYGL, I1P3G6_ORYGL, I1P5C9_ORYGL, I1PQ22_ORYGL, I1PVC6_ORYGL, I1Q587_ORYGL, I1Q5F7_ORYGL, I1QCE8_ORYGL, I1QK92_ORYGL, I1QPP4_ORYGL
